AGORA2 Citrobacter amalonaticus FDAARGOS 122, a genome-scale metabolic model of Citrobacter amalonaticus FDAARGOS 122: subsystems with one or two reactions

- 3-hydroxypropanoyl-CoA(4-) ⇌ H2O + acryloyl-CoA(4-) in the cytosol. 3-Hydroxypropionyl-CoA hydro-lyase, encoded by Citrobacter_amalonaticus_FDAARGOS_122__.RAST.CDS.376 or Citrobacter_amalonaticus_FDAARGOS_122__.RAST.CDS.1586.
Subsystem: Carbon fixation pathways in prokaryotes

- 4-nitrophenyl phosphate(2-) + H2O → H+ + phosphate + 4-Hydroxynitrobenzene, p-Nitrophenol in the cytosol. 4-Nitrophenyl phosphate phosphohydrolase (EC 3.1.3.1, 3.1.3.2, 3.1.3.41), encoded by Citrobacter_amalonaticus_FDAARGOS_122__.RAST.CDS.2828.
- Benzamide + H2O → benzoate + Ammonium in the cytosol. Acylamide aminohydrolase (EC 3.5.1.4), encoded by Citrobacter_amalonaticus_FDAARGOS_122__.RAST.CDS.2708.
Subsystem: Aminobenzoate degradation

- 4-Aminobutanal + H2O + NAD+ → 4-Aminobutanoate + 2 H+ + NADH in the cytosol. Aminobutyraldehyde Dehydrogenase (EC 1.2.1.-, 1.2.1.19, 1.2.1.3), encoded by Citrobacter_amalonaticus_FDAARGOS_122__.RAST.CDS.4118.
- L-aspartate + H+ → beta-alanine + CO2 in the cytosol. Aspartate 1-Decarboxylase (EC 4.1.1.11, 4.1.1.15), encoded by Citrobacter_amalonaticus_FDAARGOS_122__.RAST.CDS.2636.
Subsystem: Beta-alanine metabolism

- Benzamide [extracellular space] ⇌ Benzamide [periplasm]. Benzamide diffusion extracellular to periplasm, no gene assigned.
Subsystem: Transport, extracellular

- H2O + Isochorismate → 2,3-Dihydro-2,3-dihydroxybenzoate + Pyruvate in the cytosol. isochorismatase (EC 3.3.2.1), encoded by Citrobacter_amalonaticus_FDAARGOS_122__.RAST.CDS.3079 or (Citrobacter_amalonaticus_FDAARGOS_122__.RAST.CDS.2819 or Citrobacter_amalonaticus_FDAARGOS_122__.RAST.CDS.1601).
- 2,3-Dihydro-2,3-dihydroxybenzoate + NAD+ ⇌ 2,3-Dihydroxybenzoate + H+ + NADH in the cytosol. 2,3-dihydro-2,3-dihydroxybenzoate dehydrogenase (EC 1.3.1.28), encoded by Citrobacter_amalonaticus_FDAARGOS_122__.RAST.CDS.3080.
Subsystem: Biosynthesis of siderophore group nonribosomal peptides

- dTTP + D-Glucose 1-phosphate + H+ → dTDP-glucose(2-) + Diphosphate in the cytosol. Glucose-1-Phosphate Thymidylyltransferase (EC 2.7.7.24), encoded by Citrobacter_amalonaticus_FDAARGOS_122__.RAST.CDS.88 or Citrobacter_amalonaticus_FDAARGOS_122__.RAST.CDS.1640.
- dTDP-glucose(2-) → dTDP-4-dehydro-6-deoxy-alpha-D-glucose(2-) + H2O in the cytosol. DTDPglucose 4, 6-Dehydratase (EC 4.2.1.46), encoded by Citrobacter_amalonaticus_FDAARGOS_122__.RAST.CDS.1641 or Citrobacter_amalonaticus_FDAARGOS_122__.RAST.CDS.89.
Subsystem: Nucleotide sugar metabolism

- L-Glutamyl-tRNA(Glu) + H+ + NADPH → L-Glutamate 1-semialdehyde + NADP+ + tRNA (Glu) in the cytosol. glutamyl-tRNA reductase (EC 1.2.1.70), encoded by Citrobacter_amalonaticus_FDAARGOS_122__.RAST.CDS.4319.
- ATP + L-glutamate + tRNA (Glu) → AMP + L-Glutamyl-tRNA(Glu) + Diphosphate in the cytosol. Glutamyl-tRNA synthetase (EC 6.1.1.17), encoded by Citrobacter_amalonaticus_FDAARGOS_122__.RAST.CDS.424.
Subsystem: tRNA Charging

- CO2 + H2O ⇌ H+ + Bicarbonate in the cytosol. Carboxylic Acid Dissociation (EC 4.2.1.1), encoded by Citrobacter_amalonaticus_FDAARGOS_122__.RAST.CDS.2631 or Citrobacter_amalonaticus_FDAARGOS_122__.RAST.CDS.394.
Subsystem: Miscellaneous

- ATP [cytosol] + H2O [cytosol] + potassium [periplasm] → ADP [cytosol] + H+ [periplasm] + potassium [cytosol] + phosphate [cytosol]. H+/K+ Gastric/Non-Gastric P-ATPase And ABC ATPase, periplasmatic (EC 3.6.3.10, 3.6.3.12), no gene assigned.
- 2 H+ [periplasm] + NADH [cytosol] + NADP+ [cytosol] → 2 H+ [cytosol] + NAD+ [cytosol] + NADPH [cytosol]. NAD(P) transhydrogenase, periplasmatic (EC 1.6.1.1), no gene assigned.
Subsystem: Drug metabolism

- Isopentenyl diphosphate ⇌ Dimethylallyl diphosphate in the cytosol. Isopentenyl-Diphosphate D-Isomerase (EC 5.3.3.2), encoded by Citrobacter_amalonaticus_FDAARGOS_122__.RAST.CDS.947.
Subsystem: Squalene and cholesterol synthesis

- H2O + Diphosphate → H+ + 2 phosphate in the cytosol. Inorganic Diphosphatase (EC 3.6.1.1), encoded by Citrobacter_amalonaticus_FDAARGOS_122__.RAST.CDS.4152 or (Citrobacter_amalonaticus_FDAARGOS_122__.RAST.CDS.4072 or Citrobacter_amalonaticus_FDAARGOS_122__.RAST.CDS.1145).
Subsystem: Oxidative phosphorylation

- ATP + Lipoate ⇌ lipoyl-AMP(1-) + Diphosphate in the cytosol. RE1944 (EC 2.3.1.65), encoded by Citrobacter_amalonaticus_FDAARGOS_122__.RAST.CDS.978 or Citrobacter_amalonaticus_FDAARGOS_122__.RAST.CDS.979.
Subsystem: Lipoate metabolism

- ATP + H2O + Selenide → AMP + phosphate + Selenophosphate in the cytosol. Selenophosphate Synthase (EC 2.7.9.3), encoded by Citrobacter_amalonaticus_FDAARGOS_122__.RAST.CDS.3781.
Subsystem: Selenoamino acid metabolism

- Naphthyl-2-methyl-succinic acid + Succinyl-CoA ⇌ Naphthyl-2-methyl-succinyl-CoA + Succinate in the cytosol. Acetyl-CoA:acetoacetyl-CoA transferase, alpha subunit (EC 2.8.3.8) (EC 2.8.3.-), encoded by (Citrobacter_amalonaticus_FDAARGOS_122__.RAST.CDS.253 or Citrobacter_amalonaticus_FDAARGOS_122__.RAST.CDS.3851) and (Citrobacter_amalonaticus_FDAARGOS_122__.RAST.CDS.3851 or Citrobacter_amalonaticus_FDAARGOS_122__.RAST.CDS.252).
Subsystem: Naphthalene degradation